D-alanine biosynthesis in Xanthomonas campestris pv. campestris str. B100

Class: Amino-acid biosynthesis. Proteins placed by automatic annotation (unreviewed entries).

Sub-pathway: D-alanine from L-alanine
Step 1 of 1: alanine racemase (EC 5.1.1.1). Genes: alr (XCCB100_3833, B0RWG1)
  L-alanine = D-alanine [RHEA:20249]
